Cd38
Organism: Rattus norvegicus
Protein name: ADP-ribosyl cyclase/cyclic ADP-ribose hydrolase 1

Ligands in cell-cell communication lists:
Pecam1 (Platelet endothelial cell adhesion molecule): listed by ConnectomeDB2025; inferred from the human pair; PMID 9551996